Organism: Eucalyptus grandis
Source: MapMan bin assignment (PLAZA 5.0)

Genes assigned to this bin (7):
- Eucgr.B00941
- Eucgr.B01036
- Eucgr.B01051
- LOC104422322 (ribulose-1,5 bisphosphate carboxylase/oxygenase large subunit N-methyltransferase, chloroplastic)
- LOC104434604 (ribulose-1,5 bisphosphate carboxylase/oxygenase large subunit N-methyltransferase, chloroplastic)
- LOC104453926 (ribulose-1,5 bisphosphate carboxylase/oxygenase large subunit N-methyltransferase, chloroplastic)
- LOC104453927 (fructose-bisphosphate aldolase-lysine N-methyltransferase, chloroplastic)

MapMan bin: Photosynthesis > calvin cycle > ribulose-1,5-bisphosphat carboxylase/oxygenase (RuBisCo) activity > RuBisCo regulation > lysine N-methyltransferase (RbcMT)
Identifier: 1.2.1.3.1
Parent bin: Photosynthesis > calvin cycle > ribulose-1,5-bisphosphat carboxylase/oxygenase (RuBisCo) activity > RuBisCo regulation
